Predicted complex ASB1-ASB13-CUL5-LRRC28 and others
Organism: Homo sapiens
Complex Portal accession: CPX-15225

Components:
- SOCS2 (Suppressor of cytokine signaling 2, UniProt O14508)
- SOCS7 (Suppressor of cytokine signaling 7, UniProt O14512)
- SOCS5 (Suppressor of cytokine signaling 5, UniProt O75159)
- LRRC28 (Leucine-rich repeat-containing protein 28, UniProt Q86X40)
- SOCS4 (Suppressor of cytokine signaling 4, UniProt Q8WXH5)
- ASB13 (Ankyrin repeat and SOCS box protein 13, UniProt Q8WXK3)
- CUL5 (Cullin-5, UniProt Q93034)
- PCMTD1 (Protein-L-isoaspartate O-methyltransferase domain-containing protein 1, UniProt Q96MG8)
- TULP4 (Tubby-related protein 4, UniProt Q9NRJ4)
- PCMTD2 (Protein-L-isoaspartate O-methyltransferase domain-containing protein 2, UniProt Q9NV79)
- RNF7 (RING-box protein 2, UniProt Q9UBF6)
- ASB1 (Ankyrin repeat and SOCS box protein 1, UniProt Q9Y576)
- WSB1 (WD repeat and SOCS box-containing protein 1, UniProt Q9Y6I7)

hu.MAP: huMAP3_06706.1
Evidence: machine learning method evidence used in automatic assertion (ECO:0008004)